Organism: Rugosibacter aromaticivorans. Proteins placed by automatic annotation (unreviewed entries).

Member: anhydro-N-acetylmuramic acid kinase (EC 2.7.1.170). Genes: anmK (PG1C_03940, A0A0C5J876)
  1,6-anhydro-N-acetyl-beta-muramate + ATP + H2O = N-acetyl-D-muramate 6-phosphate + ADP + H(+) [RHEA:24952]

Pathway: 1,6-anhydro-N-acetylmuramate degradation (amino-sugar metabolism) in Rugosibacter aromaticivorans.
